Entner-Doudoroff pathway in Paraburkholderia silviterrae

Class: Carbohydrate metabolism. Proteins placed by automatic annotation (unreviewed entries).

Member: phosphogluconate dehydratase (EC 4.2.1.12). Genes: edd (EYW47_18155, A0A4R5M7Z4)
  6-phospho-D-gluconate = 2-dehydro-3-deoxy-6-phospho-D-gluconate + H2O [RHEA:17277]
